Pathway: Peroxisome - Vibrio ziniensis
KEGG pathway vzi04146
Organism: Vibrio ziniensis (Prokaryotes > Bacteria > other Gammaproteobacteria > Vibrio)
The steps and any description are KEGG's general ones. This genome's genes are matched to them by orthology.
Only part of this genome's gene assignments is listed here.
Class: Cellular Processes > Transport and catabolism

[Genes]
* G5S32_08955: NADP-dependent isocitrate dehydrogenase [K00031; EC 1.1.1.42]
* G5S32_13040: alanine--glyoxylate aminotransferase family protein [K00830; EC 2.6.1.44, 2.6.1.45, 2.6.1.51]
* G5S32_00025: AMP-binding protein [K01897; EC 6.2.1.3]
* G5S32_02085: long-chain fatty acid--CoA ligase [K01897; EC 6.2.1.3]
* fadD (G5S32_09965): long-chain-fatty-acid--CoA ligase FadD [K01897; EC 6.2.1.3]
* nudC (G5S32_13495): NAD+ diphosphatase [K03426; EC 3.6.1.22]
* sodB (G5S32_10205): superoxide dismutase, Fe-Mn family [K04564; EC 1.15.1.1]
